A KEGG organism pathway
Organism: Paracoccus aerodenitrificans (Prokaryotes > Bacteria > Alphaproteobacteria > Paracoccus)
Projected from a reference pathway through KEGG orthologs, so not all of it need apply to this organism.

Reaction sequence 1 (genes listed for only part of it)
1) D-Glucose 1-phosphate => UDP-glucose. UTP + D-Glucose 1-phosphate <=> Diphosphate + UDP-glucose (R00289, EC 2.7.7.9). Catalysed by UTP--glucose-1-phosphate uridylyltransferase: PAE61_16810.
2) UDP-glucose => Amylose. Reaction R00292. No gene is listed for this step.
3) From the substrate of step 1: D-Glucose 1-phosphate => ADP-glucose. ATP + D-Glucose 1-phosphate <=> Diphosphate + ADP-glucose (R00948, EC 2.7.7.27). Catalysed by glucose-1-phosphate adenylyltransferase: glgC (PAE61_10530).
4) ADP-glucose => Amylose. ADP-glucose + Amylose <=> ADP + Amylose (R02421, EC 2.4.1.21). Catalysed by starch synthase: glgA (PAE61_10535).
5) Amylose <=> Starch (R02110, EC 2.4.1.18). Catalysed by 1,4-alpha-glucan branching enzyme: glgB (PAE61_10525).

Reaction sequence 2
1) Starch => D-Glucose 1-phosphate. Starch + Orthophosphate <=> Amylose + D-Glucose 1-phosphate (R02111, EC 2.4.1.1). Catalysed by glycogen phosphorylase: PAE61_10520.
2) D-Glucose 1-phosphate <=> D-Glucose 6-phosphate (R08639, EC 5.4.2.2). Catalysed by phosphoglucomutase: PAE61_10545.

Further reactions
  Starch => Maltodextrin. Starch + n H2O <=> (n+1) Maltodextrin (R11261, EC 3.2.1.68). Catalysed by isoamylase: glgX (PAE61_10540).
  D-Glucose 1-phosphate => CDP-glucose. CTP + D-Glucose 1-phosphate <=> Diphosphate + CDP-glucose (R00956, EC 2.7.7.33). Catalysed by glucose-1-phosphate cytidylyltransferase: rfbF (PAE61_09995).
  D-Glucose => D-Glucose 6-phosphate. ATP + D-Glucose <=> ADP + D-Glucose 6-phosphate (R00299, EC 2.7.1.2). Catalysed by glucokinase: PAE61_16160.
  D-Glucose 6-phosphate <=> D-Fructose 6-phosphate (R00771, EC 5.3.1.9). Catalysed by glucose-6-phosphate isomerase: pgi (PAE61_06410).
  Maltose => D-Glucose. Maltose + H2O <=> 2 D-Glucose (R00028, EC 3.2.1.20). Catalysed by alpha-glucosidase: PAE61_10515.
  Sucrose => D-Glucose + D-Fructose. Sucrose + H2O <=> D-Fructose + D-Glucose (R00801, EC 3.2.1.20). Catalysed by alpha-glucosidase: PAE61_10515.
  D-Fructose => D-Fructose 6-phosphate. ATP + D-Fructose <=> ADP + D-Fructose 6-phosphate (R00760, EC 2.7.1.4). Catalysed by fructokinase: PAE61_06615.

Name of this pathway: Starch and sucrose metabolism - Paracoccus aerodenitrificans
KEGG pathway paez00500
Class: Metabolism > Carbohydrate metabolism

Modules complete in this genome
  Glycogen biosynthesis, glucose-1P => glycogen/starch (M00854)
